KRT16: predicted functional interactions
Reactome functional interaction network. Organism: Homo sapiens.

- KRT16 has a predicted functional interaction (classifier score) with KRT10 (0.96), KRT14 (0.92), KRT17 (0.94), PRPH (0.90).